Organism: Arabidopsis thaliana
Source: PlantRegMap

Targets from ChIP-seq or literature (14):
MYC2, RAV1, RAP2.1, LTI30, SHY2, CBF1, ADH1, KIN1, NATA1, DREB1A, COR15A, LTI78, RAP2.6, RGL3

Regulon: CBF2 targets
Transcription factor gene: AT4G25470
